Chlorella Ohadii GEM (fayazsoleymani/c_ohadii_GEM): guanosine ribonucleotides de novo biosynthesis
Organism: Chlorella ohadii
4 reactions and 9 genes.
The model file names no subsystems; reactions are grouped by the subsystem or pathway that their identifiers have in BiGG, VMH, KEGG or MetaCyc, so a group may be only a fragment of its pathway.

1. inosine-5'-monophosphate dehydrogenase;inosine 5'-monophosphate dehydrogenase;IMP dehydrogenase, EC 1.1.1.205
   IMP [cytoplasm] + NAD+ [cytoplasm] + H2O [cytoplasm] + 0.000104703 prot_KAI7840656.1 [0] -> NADH [cytoplasm] + XMP [cytoplasm] + H+ [cytoplasm]
   Genes: KAI7839172.1
   KEGG R01130

2. GMP synthase;xanthosine-5'-phosphate:L-glutamine amido-ligase (AMP-forming), EC 6.3.5.2
   ATP + L-glutamine + H2O + XMP -> L-glutamate + GMP + 2 H+ + AMP + diphosphate  (mitochondrion)
   Genes: KAI7838304.1 or KAI7838303.1
   KEGG R01231

3. guanylate kinase;GMP kinase, EC 2.7.4.8
   ATP + GMP -> GDP + ADP  (cytoplasm)
   Genes: KAI7841158.1
   KEGG R00332

4. GDP kinase, EC 2.7.4.6
   GDP + ATP -> GTP + ADP  (cytoplasm)
   Genes: (KAI7844367.1 and KAI7845218.1 and KAI7845554.1) or KAI7839914.1 or KAI7840054.1
   KEGG R00330 Closed in the default model.

Genes: KAI7839172.1, KAI7838304.1, KAI7838303.1, KAI7841158.1, KAI7844367.1, KAI7845218.1, KAI7845554.1, KAI7839914.1, KAI7840054.1